Pathway: ABC transporters - Xylanimonas cellulosilytica
KEGG pathway xce02010
Organism: Xylanimonas cellulosilytica (Prokaryotes > Bacteria > Actinomycetota > Xylanimonas)
Projected from a reference pathway through KEGG orthologs, so not all of it need apply to this organism.
Class: Environmental Information Processing > Membrane transport

Interactions and regulation (reference wiring, genes placed by orthology)
- Orthophosphate is linked to the complex of Xcel_2961 [pstB]/Xcel_2965 [pstB] + Xcel_2962 [pstA]/Xcel_2966 [pstA] + Xcel_2963 [pstC]/Xcel_2967 [pstC] + Xcel_2964 [pstS]/Xcel_2968 [pstS] (relation type not given).
- Teichoic acid is linked to the complex of Xcel_2586 [tagH] + Xcel_2587 [tagG] (relation type not given).
- Alkanesulfonate is linked to the complex of Xcel_0424 [ssuB]/Xcel_0434 [ssuB]/Xcel_0713 [ssuB] + Xcel_0423 [ssuC]/Xcel_0435 [ssuC]/Xcel_0712 [ssuC] + Xcel_0425 [ssuA]/Xcel_0436 [ssuA]/Xcel_0714 [ssuA] (relation type not given).
- Thiamine is linked to the complex of Xcel_0180 [thiQ] + Xcel_0179 [thiP] + Xcel_0178 [thiB] (relation type not given).
- Fe3+ is linked to the complex of Xcel_2995 [afuC] + Xcel_2994 [afuB] + Xcel_2993 [afuA] (relation type not given).
- Molybdate is linked to the complex of Xcel_2810 [modC] + Xcel_2809 [modB] + Xcel_2808 [modA] (relation type not given).
- L-Cystine is linked to the complex of Xcel_1128 [tcyC] + Xcel_1127 [tcyB] + Xcel_1126 [tcyA] (relation type not given).
- L-Glutamate is linked to the complex of Xcel_1247 [gluA] + Xcel_1244 [gluD] + Xcel_1245 [gluC] + Xcel_1246 [gluB] (relation type not given).
- Maltose/Maltodextrin is linked to Xcel_2950 [msmX] (relation type not given).
- Betaine/Choline/L-Proline is linked to the complex of Xcel_2529 [proV] + Xcel_2530 [proW] + Xcel_2531 [proX] (relation type not given).
- Betaine/Choline/L-Proline is linked to the complex of Xcel_1081 [opuA] + Xcel_1079 [opuBD]/Xcel_1080 [opuBD] + Xcel_1078 [opuC] (relation type not given).
- Galactose oligosaccharide/Cyclomaltodextrin/Maltodextrin is linked to the complex of Xcel_2950 [msmX] + Xcel_2154 [ganQ]/Xcel_2160 [ganQ] + Xcel_2153 [ganP]/Xcel_2161 [ganP] + Xcel_2152 [cycB]/Xcel_2162 [cycB] (relation type not given).
- L-Valine/L-Leucine/L-Isoleucine is linked to the complex of Xcel_0105 [livF] + Xcel_0106 [livG] + Xcel_0107 [livM] + Xcel_0108 [livH] + Xcel_0104 [livK] (relation type not given).
- Melibiose/Raffinose/Isomaltotriose is linked to the complex of Xcel_2950 [msmX] + Xcel_2756 [msmG]/Xcel_2912 [msmG] + Xcel_2755 [msmF]/Xcel_2913 [msmF] + Xcel_0185 [msmE]/Xcel_2754 [msmE]/Xcel_2914 [msmE] (relation type not given).
- Lactose/L-Arabinose is linked to the complex of Xcel_0919 [lacG] + Xcel_0918 [lacF] + Xcel_0917 [lacE] (relation type not given).
- Mannitol/D-Sorbitol is linked to Xcel_2950 [msmX] (relation type not given).
- D-Methionine is linked to the complex of Xcel_0250 [metN]/Xcel_0732 [metN] + Xcel_0251 [metI]/Xcel_0733 [metI] + Xcel_0249 [metQ]/Xcel_0729 [metQ] (relation type not given).
- Sucrose/Maltose/alpha,alpha-Trehalose is linked to the complex of Xcel_3237 [aglE] + Xcel_2950 [msmX] + Xcel_3235 [aglG] + Xcel_3236 [aglF] (relation type not given).
- Aldotetraouronic acid is linked to the complex of Xcel_0368 [lplC] group (Xcel_0368 [lplC], Xcel_1189 [lplC], Xcel_2661 [lplC], Xcel_2786 [lplC]) + Xcel_0367 [lplB] group (Xcel_0367 [lplB], Xcel_1190 [lplB], Xcel_2660 [lplB], Xcel_2785 [lplB]) + Xcel_0369 [lplA] group (Xcel_0369 [lplA], Xcel_1188 [lplA], Xcel_2662 [lplA], Xcel_2784 [lplA]) (relation type not given).
- Oligopeptide is linked to the complex of Xcel_0956 [oppF]/Xcel_1847 [oppF] + Xcel_0955 [oppD]/Xcel_1848 [oppD] + Xcel_0954 [oppC]/Xcel_1849 [oppC] + Xcel_0953 [oppB]/Xcel_1850 [oppB] + Xcel_0952 [oppA]/Xcel_1851 [oppA] (relation type not given).
- alpha,alpha-Trehalose/Maltose is linked to the complex of Xcel_2795 [thuG] + Xcel_2796 [thuF] + Xcel_2797 [thuE] (relation type not given).
- Glutathione is linked to the complex of Xcel_0959 [gsiD] + Xcel_0958 [gsiC] + Xcel_0957 [gsiB] (relation type not given).
- Cellobiose is linked to the complex of Xcel_2950 [msmX] + Xcel_2613 [cebG] + Xcel_2612 [cebF] + Xcel_2611 [cebE] (relation type not given).
- Chitobiose is linked to the complex of Xcel_2116 [chiG] + Xcel_2115 [chiF] + Xcel_2114 [chiE] (relation type not given).
- alpha-1,5-L-Arabinobiose/alpha-1,5-L-Arabinotriose/alpha-1,5-L-Arabinotetraose is linked to the complex of Xcel_2950 [msmX] + Xcel_0410 [araQ] + Xcel_0409 [araP] + Xcel_0411 [araN] (relation type not given).
- Chitobiose is linked to the complex of Xcel_1047 [dasC] + Xcel_1046 [dasB] + Xcel_1045 [dasA] + Xcel_2950 [msmX] (relation type not given).
- Coelichelin/Fe-enterobactin is linked to the complex of Xcel_1451 [fepB]/Xcel_2175 [fagD] + Xcel_1450 [fepD]/Xcel_2172 [fepD] + Xcel_1448 [fepC]/Xcel_2174 [fepC] + Xcel_1449 [fepG]/Xcel_2173 [fepG] (relation type not given).
- Fe(III)hydroxamate is linked to the complex of Xcel_3055 [fhuD] + Xcel_3054 [fhuB] + Xcel_3056 [fhuC] (relation type not given).
- D-Glucose/D-Mannose is linked to Xcel_2950 [msmX] (relation type not given).
- Adenosine/Inosine/Uridine is linked to the complex of Xcel_0994 [bmpA] + Xcel_0997 [nupC] + Xcel_0995 [nupA] + Xcel_0996 [nupB] (relation type not given).
- Zinc cation is linked to the complex of Xcel_2169 [znuC] + Xcel_2170 [znuB] + Xcel_1859 [znuA]/Xcel_2168 [znuA] (relation type not given).
- D-Xylose is linked to Xcel_0750 [xylG] (relation type not given).
- AI-2/D-Ribose/D-Xylose is linked to the complex of Xcel_2401 [rbsA] + Xcel_2400 [rbsC] + Xcel_2399 [rbsB] (relation type not given).
- D-Galactofuranose is linked to the complex of Xcel_0419 [ytfQ] + Xcel_0420 [ytfR] + Xcel_0421 [ytfT]/Xcel_0422 [ytfT] (relation type not given).
- Biotin is linked to the complex of Xcel_3075 [bioN] + Xcel_3074 [bioM] + Xcel_0901 [bioY]/Xcel_3071 [bioY] (relation type not given).
- D-Rhamnose is linked to the complex of Xcel_0881 [rhaT] + Xcel_0883 [rhaQ] + Xcel_0882 [rhaP] + Xcel_0884 [rhaS] (relation type not given).
- Biotin is linked to Xcel_0901 [bioY]/Xcel_3071 [bioY] (relation type not given).

Genes
- Xcel_0425: aliphatic sulfonates family ABC transporter, periplasmic ligand-binding protein [K15553]
- Xcel_0436: conserved hypothetical protein [K15553]
- Xcel_0714: aliphatic sulfonates family ABC transporter, periplasmic ligand-binding protein [K15553]
- Xcel_0423: binding-protein-dependent transport systems inner membrane component [K15554]
- Xcel_0435: binding-protein-dependent transport systems inner membrane component [K15554]
- Xcel_0712: binding-protein-dependent transport systems inner membrane component [K15554]
- Xcel_0424: ABC transporter related protein [K15555; EC 7.6.2.14]
- Xcel_0434: ABC transporter related protein [K15555; EC 7.6.2.14]
- Xcel_0713: ABC transporter related protein [K15555; EC 7.6.2.14]
- Xcel_2808: molybdenum ABC transporter, periplasmic molybdate-binding protein [K02020]
- Xcel_2809: NifC-like ABC-type porter [K02018]
- Xcel_2810: ABC transporter related protein [K02017; EC 7.3.2.5]
- Xcel_2993: extracellular solute-binding protein family 1 [K02012]
- Xcel_2994: binding-protein-dependent transport systems inner membrane component [K02011]
- Xcel_2995: ABC transporter related protein [K02010; EC 7.2.2.7]
- Xcel_0178: ABC transporter, periplasmic binding protein, thiB subfamily [K02064]
- Xcel_0179: binding-protein-dependent transport systems inner membrane component [K02063]
- Xcel_0180: ABC transporter related protein [K02062; EC 7.6.2.15]
- Xcel_2531: Substrate-binding region of ABC-type glycine betaine transport system [K02002]
- Xcel_2530: binding-protein-dependent transport systems inner membrane component [K02001]
- Xcel_2529: glycine betaine/L-proline ABC transporter, ATPase subunit [K02000; EC 7.6.2.9]
- Xcel_1078: Substrate-binding region of ABC-type glycine betaine transport system [K05845]
- Xcel_1079: binding-protein-dependent transport systems inner membrane component [K05846]
- Xcel_1080: binding-protein-dependent transport systems inner membrane component [K05846]
- Xcel_1081: ABC transporter related protein [K05847; EC 7.6.2.9]
- Xcel_2950: ABC transporter related protein [K10112; EC 7.5.2.-]
- Xcel_2152: extracellular solute-binding protein family 1 [K15770]
- Xcel_2162: extracellular solute-binding protein family 1 [K15770]
- Xcel_2153: Fructose-bisphosphate aldolase [K15771]
- Xcel_2161: Fructose-bisphosphate aldolase [K15771]
- Xcel_2154: binding-protein-dependent transport systems inner membrane component [K15772]
- Xcel_2160: binding-protein-dependent transport systems inner membrane component [K15772]
- Xcel_0185: extracellular solute-binding protein family 1 [K10117]
- Xcel_2754: extracellular solute-binding protein family 1 [K10117]
- Xcel_2914: extracellular solute-binding protein family 1 [K10117]
- Xcel_2755: binding-protein-dependent transport systems inner membrane component [K10118]
- Xcel_2913: binding-protein-dependent transport systems inner membrane component [K10118]
- Xcel_2756: binding-protein-dependent transport systems inner membrane component [K10119]
- Xcel_2912: binding-protein-dependent transport systems inner membrane component [K10119]
- Xcel_0917: extracellular solute-binding protein family 1 [K10188]
- Xcel_0918: binding-protein-dependent transport systems inner membrane component [K10189]
- Xcel_0919: binding-protein-dependent transport systems inner membrane component [K10190]
- Xcel_3237: extracellular solute-binding protein family 1 [K10232]
- Xcel_3236: binding-protein-dependent transport systems inner membrane component [K10233]
- Xcel_3235: binding-protein-dependent transport systems inner membrane component [K10234]
- Xcel_0369: extracellular solute-binding protein family 1 [K17318]
- Xcel_1188: extracellular solute-binding protein family 1 [K17318]
- Xcel_2662: hypothetical protein [K17318]
- Xcel_2784: extracellular solute-binding protein family 1 [K17318]
- Xcel_0367: binding-protein-dependent transport systems inner membrane component [K17319]
- Xcel_1190: binding-protein-dependent transport systems inner membrane component [K17319]
- Xcel_2660: binding-protein-dependent transport systems inner membrane component [K17319]
- Xcel_2785: binding-protein-dependent transport systems inner membrane component [K17319]
- Xcel_0368: binding-protein-dependent transport systems inner membrane component [K17320]
- Xcel_1189: binding-protein-dependent transport systems inner membrane component [K17320]
- Xcel_2661: binding-protein-dependent transport systems inner membrane component [K17320]
- Xcel_2786: binding-protein-dependent transport systems inner membrane component [K17320]
- Xcel_2797: extracellular solute-binding protein family 1 [K10236]
- Xcel_2796: binding-protein-dependent transport systems inner membrane component [K10237]
- Xcel_2795: binding-protein-dependent transport systems inner membrane component [K10238]
- Xcel_2611: extracellular solute-binding protein family 1 [K10240]
- Xcel_2612: binding-protein-dependent transport systems inner membrane component [K10241]
- Xcel_2613: binding-protein-dependent transport systems inner membrane component [K10242]
- Xcel_1045: extracellular solute-binding protein family 1 [K17329]
- Xcel_1046: binding-protein-dependent transport systems inner membrane component [K17330]
- Xcel_1047: binding-protein-dependent transport systems inner membrane component [K17331]
- Xcel_2114: extracellular solute-binding protein family 1 [K17244]
- Xcel_2115: binding-protein-dependent transport systems inner membrane component [K17245]
- Xcel_2116: binding-protein-dependent transport systems inner membrane component [K17246]
- Xcel_0411: extracellular solute-binding protein family 1 [K17234]
- Xcel_0409: binding-protein-dependent transport systems inner membrane component [K17235]
- Xcel_0410: Monosaccharide-transporting ATPase [K17236]
- Xcel_0259: putative sugar uptake ABC transporter periplasmic solute-binding protein precursor [K10546]
- Xcel_0404: xylose ABC transporter, substrate-binding protein [K10546]
- Xcel_0258: Monosaccharide-transporting ATPase [K10547]
- Xcel_0406: inner-membrane translocator [K10547]
- Xcel_0753: inner-membrane translocator [K10547]
- Xcel_0257: ABC transporter related protein [K10548; EC 7.5.2.-]
- Xcel_0405: ABC transporter related protein [K10548; EC 7.5.2.-]
- Xcel_0752: ABC transporter related protein [K10548; EC 7.5.2.-]
- Xcel_0994: basic membrane lipoprotein [K07335]
- Xcel_0996: inner-membrane translocator [K23535]
- Xcel_0997: inner-membrane translocator [K23536]
- Xcel_0995: ABC transporter related protein [K23537]
- Xcel_2399: periplasmic binding protein/LacI transcriptional regulator [K10439]
- Xcel_2400: Monosaccharide-transporting ATPase [K10440]
- Xcel_2401: ABC transporter related protein [K10441; EC 7.5.2.7]
- Xcel_0419: periplasmic binding protein/LacI transcriptional regulator [K23508]
- Xcel_0421: Monosaccharide-transporting ATPase [K23509]
- Xcel_0422: Monosaccharide-transporting ATPase [K23509]
- Xcel_0420: ABC transporter related protein [K10820; EC 7.5.2.9]
- Xcel_0750: ABC transporter related protein [K10545; EC 7.5.2.10]
- Xcel_0884: rhamnose ABC transporter, periplasmic rhamnose-binding protein [K10559]
- Xcel_0882: Monosaccharide-transporting ATPase [K10560]
- Xcel_0883: Monosaccharide-transporting ATPase [K10561]
- Xcel_0881: ABC transporter related protein [K10562; EC 7.5.2.-]
- Xcel_2964: phosphate ABC transporter, periplasmic phosphate-binding protein [K02040]
- Xcel_2968: phosphate ABC transporter, periplasmic phosphate-binding protein [K02040]
- Xcel_2963: phosphate ABC transporter, inner membrane subunit PstC [K02037]
- Xcel_2967: phosphate ABC transporter, inner membrane subunit PstC [K02037]
- Xcel_2962: phosphate ABC transporter, inner membrane subunit PstA [K02038]
- Xcel_2966: phosphate ABC transporter, inner membrane subunit PstA [K02038]
- Xcel_2961: phosphate ABC transporter, ATPase subunit [K02036; EC 7.3.2.1]
- Xcel_2965: phosphate ABC transporter, ATPase subunit [K02036; EC 7.3.2.1]
- Xcel_1246: extracellular solute-binding protein family 3 [K10005]
- Xcel_1245: polar amino acid ABC transporter, inner membrane subunit [K10006]
- Xcel_1244: polar amino acid ABC transporter, inner membrane subunit [K10007]
- Xcel_1247: ABC transporter related protein [K10008; EC 7.4.2.1]
- Xcel_1126: extracellular solute-binding protein family 3 [K02424]
- Xcel_1127: polar amino acid ABC transporter, inner membrane subunit [K10009]
- Xcel_1128: ABC transporter related protein [K10010; EC 7.4.2.1]
- Xcel_0104: Extracellular ligand-binding receptor [K01999]
- Xcel_0108: inner-membrane translocator [K01997]
- Xcel_0107: inner-membrane translocator [K01998]
- Xcel_0106: ABC transporter related protein [K01995]
- Xcel_0105: ABC transporter related protein [K01996]
- Xcel_0249: NLPA lipoprotein [K02073]
- Xcel_0729: NLPA lipoprotein [K02073]
- Xcel_0251: binding-protein-dependent transport systems inner membrane component [K02072]
- Xcel_0733: binding-protein-dependent transport systems inner membrane component [K02072]
- Xcel_0250: ABC transporter related protein [K02071]
- Xcel_0732: ABC transporter related protein [K02071]
- Xcel_0952: 4-phytase [K15580]
- Xcel_1851: 4-phytase [K15580]
- Xcel_0953: binding-protein-dependent transport systems inner membrane component [K15581]
- Xcel_1850: binding-protein-dependent transport systems inner membrane component [K15581]
- Xcel_0954: binding-protein-dependent transport systems inner membrane component [K15582]
- Xcel_1849: binding-protein-dependent transport systems inner membrane component [K15582]
- Xcel_0955: oligopeptide/dipeptide ABC transporter, ATPase subunit [K15583]
- Xcel_1848: oligopeptide/dipeptide ABC transporter, ATPase subunit [K15583]
- Xcel_0956: oligopeptide/dipeptide ABC transporter, ATPase subunit [K10823]
- Xcel_1847: ABC transporter related protein [K10823]
- Xcel_0957: extracellular solute-binding protein family 5 [K13889]
- Xcel_0958: binding-protein-dependent transport systems inner membrane component [K13890]
- Xcel_0959: binding-protein-dependent transport systems inner membrane component [K13891]
- Xcel_1451: periplasmic binding protein [K23185]
- Xcel_2175: periplasmic binding protein [K25286]
- Xcel_1450: transport system permease protein [K23186]
- Xcel_2172: transport system permease protein [K23186]
- Xcel_1449: transport system permease protein [K23187]
- Xcel_2173: transport system permease protein [K23187]
- Xcel_1448: ABC transporter related protein [K23188; EC 7.2.2.17, 7.2.2.-]
- Xcel_2174: ABC transporter related protein [K23188; EC 7.2.2.17, 7.2.2.-]
- Xcel_3055: periplasmic binding protein [K23227]
- Xcel_3054: transport system permease protein [K23228]
- Xcel_3056: ABC transporter related protein [K10829; EC 7.2.2.16]
- Xcel_1859: periplasmic solute binding protein [K09815]
- Xcel_2168: periplasmic solute binding protein [K09815]
- Xcel_2170: ABC-3 protein [K09816]
- Xcel_2169: ABC transporter related protein [K09817; EC 7.2.2.20]
- Xcel_0901: BioY protein [K03523]
- Xcel_3071: BioY protein [K03523]
- Xcel_3075: cobalt transport protein [K16783]
- Xcel_3074: ABC transporter related protein [K16784; EC 7.6.2.-]
- Xcel_2587: ABC-2 type transporter [K09692]
- Xcel_2586: ABC transporter related protein [K09693; EC 7.5.2.4]
- Xcel_1036: cell division protein FtsX [K09811]
- Xcel_1035: cell division ATP-binding protein FtsE [K09812]
- Xcel_1070: ABC transporter related protein [K18887]
- Xcel_1431: ABC transporter related protein [K18887]
- Xcel_1071: ABC transporter related protein [K18888]
- Xcel_1432: ABC transporter related protein [K18888]
- Xcel_2270: ABC transporter, CydDC cysteine exporter (CydDC-E) family, permease/ATP-binding protein CydC [K16012]
- Xcel_2269: ABC transporter, CydDC cysteine exporter (CydDC-E) family, permease/ATP-binding protein CydD [K16013]
- Xcel_0028: ABC transporter related protein [K05685; EC 7.6.2.-]
- Xcel_1063: ABC transporter related protein [K18230]
